# Bacterial secretion system - Leptothrix cholodnii
KEGG pathway lch03070
Organism: Leptothrix cholodnii (Prokaryotes > Bacteria > Betaproteobacteria > Leptothrix)
Projected from a reference pathway through KEGG orthologs, so not all of it need apply to this organism.
Class: Environmental Information Processing > Membrane transport

Gram-negative bacteria secrete a wide range of proteins whose functions include biogenesis of organelles, such as pilli and flagella, nutrient acquisition, virulence, and efflux of drugs and other toxins. Six distinct secretion systems have been shown to mediate protein export through the inner and outer membranes of Gram-negative bacteria. These pathways are highly conserved throughout the Gram-negative bacterial species. In Gram-positive bacteria, secreted proteins are commonly translocated across the single membrane by the Sec pathway or the two-arginine (Tat) pathway.

[Genes]
Lcho_2439: type I secretion outer membrane protein, TolC family [K12340]
Lcho_2998: type I secretion system ATPase [K11004]
Lcho_2619: type II and III secretion system protein [K02453]
Lcho_3427: general secretion pathway protein [K02453]
Lcho_3789: type II and III secretion system protein [K02453]
Lcho_3884: type II and III secretion system protein [K02453]
Lcho_3418: general secretion pathway protein [K02452]

[Compounds on the reference map, across all species]
ATP
